Organism: Brassica rapa
Source: PlantRegMap

Genes with the motif in their promoter (598):
LOC103249169, LOC103827671, LOC103827675, LOC103827676, LOC103828061, LOC103828129, LOC103828226, LOC103828326, LOC103828405, LOC103828492, LOC103828497, LOC103828594, LOC103828694, LOC103828804, LOC103828896, LOC103828903, LOC103828936, LOC103828987, LOC103828995, LOC103829035, LOC103829040, LOC103829371, LOC103829480, LOC103829539, LOC103829797,
LOC103829804, LOC103829862, LOC103829865, LOC103829899, LOC103829939, LOC103829950, LOC103829974, LOC103829980, LOC103829981, LOC103830254, LOC103830285, LOC103830372, LOC103830473, LOC103830628, LOC103830735, LOC103830922, LOC103830952, LOC103831087, LOC103831166, LOC103831320, LOC103831357, LOC103831595, LOC103831808, LOC103831841, LOC103831879,
LOC103831898, LOC103831978, LOC103832306, LOC103832346, LOC103832356, LOC103832362, LOC103832495, LOC103832530, LOC103832641, LOC103832714, LOC103832814, LOC103832866, LOC103832896, LOC103832985, LOC103833214, LOC103833219, LOC103833261, LOC103833313, LOC103833343, LOC103833419, LOC103833491, LOC103833528, LOC103833529, LOC103833696, LOC103833834,
LOC103833848, LOC103833869, LOC103833896, LOC103833977, LOC103833984, LOC103834344, LOC103834377, LOC103834396, LOC103834442, LOC103834561, LOC103834713, LOC103834721, LOC103834758, LOC103834861, LOC103834876, LOC103834939, LOC103835094, LOC103835228, LOC103835229, LOC103835393, LOC103835474, LOC103835476, LOC103835493, LOC103835501, LOC103835543,
LOC103835558, LOC103835574, LOC103835673, LOC103835677, LOC103835906, LOC103835982, LOC103835983, LOC103836089, LOC103836187, LOC103836285, LOC103836347, LOC103836429, LOC103836518, LOC103836559, LOC103836937, LOC103836958, LOC103837034, LOC103837067, LOC103837138, LOC103837140, LOC103837159, LOC103837166, LOC103837364, LOC103837436, LOC103837443,
LOC103837536, LOC103837550, LOC103837631, LOC103837747, LOC103837848, LOC103837948, LOC103837962, LOC103838071, LOC103838161, LOC103838187, LOC103838264, LOC103838363, LOC103838422, LOC103838454, LOC103838494, LOC103838603, LOC103838606, LOC103838669, LOC103838894, LOC103838956, LOC103839018, LOC103839289, LOC103839302, LOC103839354, LOC103839358,
LOC103839359, LOC103839426, LOC103839485, LOC103839668, LOC103839714, LOC103839716, LOC103839772, LOC103839873, LOC103839875, LOC103840061, LOC103840170, LOC103840192, LOC103840217, LOC103840307, LOC103840794, LOC103840828, LOC103840843, LOC103841016, LOC103841040, LOC103841049, LOC103841106, LOC103841159, LOC103841500, LOC103841827, LOC103841868,
LOC103841996, LOC103842061, LOC103842080, LOC103842091, LOC103842220, LOC103842399, LOC103842699, LOC103842837, LOC103842850, LOC103842883, LOC103843433, LOC103843463, LOC103843469, LOC103843891, LOC103843897, LOC103844068, LOC103844189, LOC103844473, LOC103844511, LOC103844523, LOC103844554, LOC103844563, LOC103844629, LOC103844797, LOC103844807,
LOC103844815, LOC103844864, LOC103844891, LOC103844971, LOC103845070, LOC103845095, LOC103845119, LOC103845278, LOC103845344, LOC103845364, LOC103845505, LOC103845870, LOC103845930, LOC103845969, LOC103846039, LOC103846049, LOC103846056, LOC103846085, LOC103846206, LOC103846248, LOC103846476, LOC103846511, LOC103846738, LOC103847236, LOC103847267,
LOC103847329, LOC103847408, LOC103847447, LOC103847542, LOC103847562, LOC103847587, LOC103847627, LOC103847724, LOC103847745, LOC103847746, LOC103847750, LOC103847751, LOC103847752, LOC103847843, LOC103847879, LOC103847931, LOC103847957, LOC103848121, LOC103848123, LOC103848195, LOC103848197, LOC103848236, LOC103848237, LOC103848267, LOC103848287,
LOC103848292, LOC103848382, LOC103848395, LOC103848524, LOC103848559, LOC103848584, LOC103848596, LOC103848634, LOC103848635, LOC103848669, LOC103848687, LOC103848730, LOC103848788, LOC103849008, LOC103849128, LOC103849186, LOC103849211, LOC103849253, LOC103849421, LOC103849468, LOC103849475, LOC103849524, LOC103849616, LOC103849660, LOC103849879,
LOC103850124, LOC103850146, LOC103850178, LOC103850191, LOC103850241, LOC103850357, LOC103850497, LOC103850498, LOC103850533, LOC103850553, LOC103850576, LOC103850658, LOC103850680, LOC103850694, LOC103850827, LOC103850943, LOC103850950, LOC103851121, LOC103851122, LOC103851179, LOC103851324, LOC103851512, LOC103851710, LOC103851838, LOC103851960,
LOC103851978, LOC103852023, LOC103852041, LOC103852063, LOC103852140, LOC103852349, LOC103852373, LOC103852398, LOC103852468, LOC103852482, LOC103852495, LOC103852505, LOC103852506, LOC103852575, LOC103852704, LOC103852835, LOC103853075, LOC103853178, LOC103853587, LOC103853596, LOC103853606, LOC103853712, LOC103853725, LOC103853807, LOC103853891,
LOC103853979, LOC103854102, LOC103854126, LOC103854265, LOC103854301, LOC103854337, LOC103854370, LOC103854415, LOC103854648, LOC103854673, LOC103854764, LOC103854943, LOC103855001, LOC103855033, LOC103855069, LOC103855141, LOC103855249, LOC103855338, LOC103855351, LOC103855405, LOC103855412, LOC103855413, LOC103855518, LOC103855756, LOC103855775,
LOC103855860, LOC103855901, LOC103855942, LOC103855977, LOC103856022, LOC103856035, LOC103856190, LOC103856256, LOC103856287, LOC103856324, LOC103856370, LOC103856431, LOC103856639, LOC103856753, LOC103856920, LOC103857030, LOC103857088, LOC103857100, LOC103857176, LOC103857196, LOC103857317, LOC103857322, LOC103857379, LOC103857394, LOC103857555,
LOC103857638, LOC103857762, LOC103857797, LOC103857835, LOC103858107, LOC103858150, LOC103858242, LOC103858341, LOC103858363, LOC103858442, LOC103858476, LOC103858492, LOC103858493, LOC103858607, LOC103858684, LOC103858832, LOC103858963, LOC103859118, LOC103859165, LOC103859169, LOC103859201, LOC103859264, LOC103859265, LOC103859493, LOC103859509,
LOC103859563, LOC103859774, LOC103859905, LOC103859912, LOC103859934, LOC103860091, LOC103860153, LOC103860242, LOC103860502, LOC103860564, LOC103860571, LOC103860572, LOC103860629, LOC103860747, LOC103860829, LOC103860849, LOC103860880, LOC103861019, LOC103861119, LOC103861134, LOC103861265, LOC103861608, LOC103861682, LOC103861773, LOC103861892,
LOC103861994, LOC103862037, LOC103862094, LOC103862111, LOC103862371, LOC103862490, LOC103862521, LOC103862619, LOC103862729, LOC103862734, LOC103862824, LOC103862869, LOC103862876, LOC103862941, LOC103863192, LOC103863303, LOC103863528, LOC103863704, LOC103863768, LOC103863808, LOC103863834, LOC103863863, LOC103863894, LOC103864021, LOC103864071,
LOC103864125, LOC103864205, LOC103864261, LOC103864378, LOC103864484, LOC103864542, LOC103864595, LOC103864597, LOC103864641, LOC103864828, LOC103864864, LOC103864938, LOC103865029, LOC103865126, LOC103865371, LOC103865372, LOC103865391, LOC103865571, LOC103865819, LOC103865824, LOC103865932, LOC103866134, LOC103866184, LOC103866394, LOC103866444,
LOC103866504, LOC103866557, LOC103866593, LOC103866606, LOC103866620, LOC103866860, LOC103867218, LOC103867525, LOC103867586, LOC103867655, LOC103867686, LOC103867736, LOC103867753, LOC103867788, LOC103867791, LOC103867866, LOC103867957, LOC103867972, LOC103868059, LOC103868062, LOC103868090, LOC103868185, LOC103868229, LOC103868236, LOC103868275,
LOC103868280, LOC103868354, LOC103868458, LOC103868464, LOC103868620, LOC103868626, LOC103868759, LOC103868760, LOC103868771, LOC103868878, LOC103869103, LOC103869105, LOC103869214, LOC103869358, LOC103869389, LOC103869400, LOC103869413, LOC103869488, LOC103869632, LOC103869683, LOC103869714, LOC103869883, LOC103869975, LOC103870038, LOC103870126,
LOC103870157, LOC103870261, LOC103870262, LOC103870308, LOC103870348, LOC103870405, LOC103870561, LOC103870567, LOC103870690, LOC103870849, LOC103870954, LOC103871259, LOC103871301, LOC103871423, LOC103871500, LOC103871549, LOC103871551, LOC103871599, LOC103871659, LOC103871741, LOC103871844, LOC103871855, LOC103871965, LOC103872073, LOC103872126,
LOC103872211, LOC103872226, LOC103872227, LOC103872354, LOC103872404, LOC103872416, LOC103872473, LOC103872547, LOC103873005, LOC103873202, LOC103873315, LOC103873330, LOC103873394, LOC103873540, LOC103873595, LOC103873610, LOC103873628, LOC103873837, LOC103873838, LOC103873908, LOC103873976, LOC103874118, LOC103874146, LOC103874203, LOC103874316,
LOC103874413, LOC103874517, LOC103874575, LOC103874712, LOC103874838, LOC103874878, LOC103874883, LOC103875034, LOC103875101, LOC103875259, LOC103875318, LOC103875364, TRNAA-AGC, TRNAA-CGC, TRNAC-GCA, TRNAD-GUC, TRNAG-CCC, TRNAG-UCC, TRNAI-AAU, TRNAK-UUU, TRNAQ-UUG, TRNAS-AGA, TRNAV-UAC

Regulon: LOC103836311 targets
